Protein homeostasis > ubiquitin-proteasome system > 26S proteasome > 19S regulatory particle > non-ATPase components > regulatory component RPN9
Miscanthus sinensis, MapMan bin assignment (PLAZA 5.0)

Identifier: 19.2.5.2.2.8
Parent bin: Protein homeostasis > ubiquitin-proteasome system > 26S proteasome > 19S regulatory particle > non-ATPase components

Genes assigned to this bin (4):
Misin01G262900 Misin02G259100 Misin11G178000 Misin12G220700
